CNTNAP3: predicted functional interactions
Reactome functional interaction network. Organism: Homo sapiens.

- CNTNAP3 has a predicted functional interaction (classifier score) with CNTNAP3B (0.89).